# Cell cycle organisation > mitosis and meiosis > meiotic recombination > DNA strand exchange > RPA presynaptic filament assembly factor complex > component RPA2

Organism: Ananas comosus
Source: MapMan bin assignment (PLAZA 5.0)

Genes assigned to this bin (2):
- Aco009249
- LOC109708014 (replication protein A 32 kDa subunit B)

Identifier: 13.3.5.4.4.2
Parent bin: Cell cycle organisation > mitosis and meiosis > meiotic recombination > DNA strand exchange > RPA presynaptic filament assembly factor complex
